A KEGG organism pathway
Organism: Butyricimonas virosa (Prokaryotes > Bacteria > Bacteroidota > Butyricimonas)
Projected from a reference pathway through KEGG orthologs, so not all of it need apply to this organism.

[Reactions]
- 2-Carboxy-2,5-dihydro-5-oxofuran-2-acetate <=> 2-Oxo-2,3-dihydrofuran-5-acetate. 2-Carboxy-2,5-dihydro-5-oxofuran-2-acetate <=> 2-Oxo-2,3-dihydrofuran-5-acetate + CO2 (R03470, EC 4.1.1.44). Catalysed by 4-carboxymuconolactone decarboxylase: I6J59_13270.
- (S)-3-Hydroxybutanoyl-CoA => Acetoacetyl-CoA. (S)-3-Hydroxybutanoyl-CoA + NADP+ <=> Acetoacetyl-CoA + NADPH + H+ (R01976, EC 1.1.1.157). Catalysed by 3-hydroxybutyryl-CoA dehydrogenase: I6J59_05420.
- Acetoacetyl-CoA => Acetyl-CoA. 2 Acetyl-CoA <=> CoA + Acetoacetyl-CoA (R00238, EC 2.3.1.9). Catalysed by acetyl-CoA C-acetyltransferase: I6J59_05570.
- Glutaconyl-1-CoA => Crotonoyl-CoA. Glutaconyl-1-CoA <=> Crotonoyl-CoA + CO2 (R03028, EC 1.3.8.6, 7.2.4.5). Catalysed by carboxybiotin decarboxylase: I6J59_15095; glutaconyl-CoA/methylmalonyl-CoA decarboxylase subunit gamma: I6J59_15090; glutaconyl-CoA/methylmalonyl-CoA decarboxylase subunit delta: I6J59_15085.

The pathway described above: Benzoate degradation - Butyricimonas virosa
KEGG pathway bvir00362
Class: Metabolism > Xenobiotics biodegradation and metabolism
